Pathway: Selenocompound metabolism - Ruminococcus albus
KEGG pathway ral00450
Organism: Ruminococcus albus (Prokaryotes > Bacteria > Clostridia > Ruminococcus)
Derived from the reference map by orthology, which does not show that the pathway is active here.
Only part of this genome's gene assignments is listed here.
Class: Metabolism > Metabolism of other amino acids

Reactions:
* L-Selenocysteine => L-Alanine + Hydrogen selenide. L-Selenocysteine + Reduced acceptor <=> Hydrogen selenide + L-Alanine + Acceptor (R03599, EC 4.4.1.16). Catalysed by cysteine desulfurase / selenocysteine lyase: Rumal_2428.
* L-Selenocystathionine => Selenohomocysteine. L-Selenocystathionine + H2O <=> Selenohomocysteine + Ammonia + Pyruvate (R04941, EC 4.4.1.13). Catalysed by cysteine-S-conjugate beta-lyase: Rumal_2441.
* Selenohomocysteine => L-Selenomethionine. Selenohomocysteine + 5-Methyltetrahydropteroyltri-L-glutamate <=> L-Selenomethionine + Tetrahydropteroyltri-L-glutamate (R09365, EC 2.1.1.13, 2.1.1.14). Catalysed by 5-methyltetrahydrofolate--homocysteine methyltransferase: Rumal_3726; 5-methyltetrahydropteroyltriglutamate--homocysteine methyltransferase: Rumal_2444.
* L-Selenomethionine => Selenomethionyl-tRNA(Met). ATP + L-Selenomethionine + tRNA(Met) <=> AMP + Diphosphate + Selenomethionyl-tRNA(Met) (R04773, EC 6.1.1.10). Catalysed by methionyl-tRNA synthetase: Rumal_0188, Rumal_3685.
* Selenite => Hydrogen selenide. Hydrogen selenide + 3 NADP+ + 3 H2O <=> Selenite + 3 NADPH + 5 H+ (R03596, EC 1.8.1.9). Catalysed by thioredoxin reductase (NADPH): Rumal_3174.
* Methylselenic acid => Methaneselenol. 2 NADPH + 2 H+ + Methylselenic acid <=> 2 NADP+ + 2 H2O + Methaneselenol (R09372, EC 1.8.1.9). Catalysed by thioredoxin reductase (NADPH): Rumal_3174.
